Organism: Homo sapiens
Evidence: text mining, prediction, high-throughput screens or automatic expansion of pathway diagrams; not curated as such by hand

Text-mined or predicted regulation:
1. E2F4 (Transcription factor E2F4) regulates transcription of [this gene product] [HTRIdb, PAZAR, DoRothEA confidence D; PMID 17531812]
2. Transcription factors without a cited paper, each regulates transcription of [this gene product]: CTCF, EGR1, ESR1, ETS1, FOS, FOXA1, FOXP1, HNF4A, STAT1, TFAP2C [PAZAR, DoRothEA confidence D]; DEAF1, KLF5, TGIF2, ZHX2, ZNF639 [ReMap, DoRothEA confidence D]

Target: STK35
Identifier: Q8TDR2
Protein name: Serine/threonine-protein kinase 35